Vesicle trafficking > ER export trafficking > vesicle tethering
Triticum dicoccoides, MapMan bin assignment (PLAZA 5.0)

Identifier: 22.1.3
Parent bin: Vesicle trafficking > ER export trafficking
Child terms with annotated genes: Vesicle trafficking > ER export trafficking > vesicle tethering > TRAPP-I tethering complex (15)

Vesicle trafficking > ER export trafficking > vesicle tethering > TRAPP-I tethering complex (15):
TRIDC2AG051900, TRIDC4AG052530, LOC119363494, LOC119353604, TRIDC5AG069540, TRIDC3AG020260, LOC119308665, LOC119323233, LOC119354326, TRIDC5BG075100, LOC119301134, TRIDC3BG030500, TRIDC2BG055250, LOC119312742, TRIDC2BG021990
